D-tagatose 6-phosphate degradation in Keratinibaculum paraultunense

Class: Carbohydrate metabolism. Proteins placed by automatic annotation (unreviewed entries).

Sub-pathway: D-glyceraldehyde 3-phosphate and glycerone phosphate from D-tagatose 6-phosphate
Step 1 of 2: tagatose-6-phosphate kinase (EC 2.7.1.144). Genes: EDD65_10449 (A0A4R3KYB6)
  D-tagatofuranose 6-phosphate + ATP = D-tagatofuranose 1,6-bisphosphate + ADP + H(+) [RHEA:12420]
